Pyridoxal 5'-phosphate biosynthesis in Ammonifex degensii KC4

Class: Cofactor biosynthesis. Proteins placed by automatic annotation (unreviewed entries).

Member: pyridoxal 5'-phosphate synthase (glutamine hydrolyzing) (EC 4.3.3.6). Genes: pdxS (Adeg_0007, C9RA75)
  aldehydo-D-ribose 5-phosphate + D-glyceraldehyde 3-phosphate + L-glutamine = pyridoxal 5'-phosphate + L-glutamate + phosphate + 3 H2O + H(+) [RHEA:31507]
Member: pyridoxal 5'-phosphate synthase (glutamine hydrolyzing) (EC 4.3.3.6); glutaminase (EC 3.5.1.2). Genes: pdxT (Adeg_0008, C9RA76)
  aldehydo-D-ribose 5-phosphate + D-glyceraldehyde 3-phosphate + L-glutamine = pyridoxal 5'-phosphate + L-glutamate + phosphate + 3 H2O + H(+) [RHEA:31507]
  L-glutamine + H2O = L-glutamate + NH4(+) [RHEA:15889]
